L-lysine biosynthesis via DAP pathway in Roseivivax isoporae LMG 25204

Class: Amino-acid biosynthesis. Proteins placed by automatic annotation (unreviewed entries).

Sub-pathway: (S)-tetrahydrodipicolinate from L-aspartate
Step 1 of 4: aspartate kinase (EC 2.7.2.4). Genes: RISW2_16535 (X7F2L0)
  L-aspartate + ATP = 4-phospho-L-aspartate + ADP [RHEA:23776]
Step 2 of 4: aspartate-semialdehyde dehydrogenase (EC 1.2.1.11). Genes: asd (RISW2_11845, X7F4A6)
  L-aspartate 4-semialdehyde + phosphate + NADP(+) = 4-phospho-L-aspartate + NADPH + H(+) [RHEA:24284]
Step 3 of 4: 4-hydroxy-tetrahydrodipicolinate synthase (EC 4.3.3.7). Genes: dapA (RISW2_12375, X7FEL3)
  L-aspartate 4-semialdehyde + pyruvate = (2S,4S)-4-hydroxy-2,3,4,5-tetrahydrodipicolinate + H2O + H(+) [RHEA:34171]
Step 4 of 4: 4-hydroxy-tetrahydrodipicolinate reductase (EC 1.17.1.8). Genes: dapB (RISW2_06135, X7F6X2)
  (S)-2,3,4,5-tetrahydrodipicolinate + NADP(+) + H2O = (2S,4S)-4-hydroxy-2,3,4,5-tetrahydrodipicolinate + NADPH + H(+) [RHEA:35331]
  (S)-2,3,4,5-tetrahydrodipicolinate + NAD(+) + H2O = (2S,4S)-4-hydroxy-2,3,4,5-tetrahydrodipicolinate + NADH + H(+) [RHEA:35323]

Sub-pathway: LL-2,6-diaminopimelate from (S)-tetrahydrodipicolinate (succinylase route)
Step 1 of 3: 2,3,4,5-tetrahydropyridine-2,6-dicarboxylate N-succinyltransferase (EC 2.3.1.117). Genes: dapD (RISW2_11830, X7F3Z9)
  (S)-2,3,4,5-tetrahydrodipicolinate + succinyl-CoA + H2O = (S)-2-succinylamino-6-oxoheptanedioate + CoA [RHEA:17325]
Step 3 of 3: succinyl-diaminopimelate desuccinylase (EC 3.5.1.18). Genes: RISW2_13130 (X7F3W1), dapE (RISW2_11810, X7F4H9)
  N-succinyl-(2S,6S)-2,6-diaminopimelate + H2O = (2S,6S)-2,6-diaminopimelate + succinate [RHEA:22608]

Sub-pathway: DL-2,6-diaminopimelate from LL-2,6-diaminopimelate
Step 1 of 1: diaminopimelate epimerase (EC 5.1.1.7). Genes: dapF (RISW2_01035, X7FG18)
  (2S,6S)-2,6-diaminopimelate = meso-2,6-diaminopimelate [RHEA:15393]

Sub-pathway: L-lysine from DL-2,6-diaminopimelate
Step 1 of 1: diaminopimelate decarboxylase (EC 4.1.1.20). Genes: lysA (RISW2_11995, X7F4D1)
  meso-2,6-diaminopimelate + H(+) = L-lysine + CO2 [RHEA:15101]
